Pathway: Lysine degradation - Thermoleptolyngbya oregonensis
KEGG pathway tog00310
Organism: Thermoleptolyngbya oregonensis (Prokaryotes > Bacteria > Cyanobacteriota > Thermoleptolyngbya)
Derived from the reference map by orthology, which does not show that the pathway is active here.
Class: Metabolism > Amino acid metabolism

[Reactions]
5-Oxopentanoate <=> Glutarate. 5-Oxopentanoate + NAD+ + H2O <=> Glutarate + NADH + H+ (R02401, EC 1.2.1.20). Catalysed by succinate-semialdehyde dehydrogenase / glutarate-semialdehyde dehydrogenase: HNI00_07840.
(S)-2-Hydroxyglutarate => 2-Oxoglutarate. (S)-2-Hydroxyglutarate + Quinone <=> 2-Oxoglutarate + Hydroquinone (R12217, EC 1.1.5.13). Catalysed by (S)-2-hydroxyglutarate dehydrogenase: lhgO (HNI00_11150).
Enzyme N6-(dihydrolipoyl)lysine => Enzyme N6-(lipoyl)lysine. Enzyme N6-(dihydrolipoyl)lysine + NAD+ <=> Enzyme N6-(lipoyl)lysine + NADH + H+ (R07618, EC 1.8.1.4). Catalysed by dihydrolipoyl dehydrogenase: lpdA (HNI00_19005).
L-Lysine <=> (3S)-3,6-Diaminohexanoate (R00461, EC 5.4.3.2). Catalysed by lysine 2,3-aminomutase: blsG (HNI00_02640).
